GMP biosynthesis in Enterovibrio coralii

Class: Purine metabolism. Proteins placed by automatic annotation (unreviewed entries).

Sub-pathway: GMP from XMP (L-Gln route)
Step 1 of 1: GMP synthase (glutamine-hydrolyzing) (EC 6.3.5.2). Genes: guaA (ATN88_12780, A0A135I2W9)
  XMP + L-glutamine + ATP + H2O = GMP + L-glutamate + AMP + diphosphate + 2 H(+) [RHEA:11680]
